A KEGG organism pathway
Organism: Berryella wangjianweii (Prokaryotes > Bacteria > Actinomycetota > Berryella)
The steps and any description are KEGG's general ones. This genome's genes are matched to them by orthology.

Genes
* eno (HLV38_06610): phosphopyruvate hydratase [K01689; EC 4.2.1.11]
* HLV38_01750: polyribonucleotide nucleotidyltransferase [K00962; EC 2.7.7.8]
* HLV38_02795: DEAD/DEAH box helicase [K11927; EC 5.6.2.7]
* HLV38_06505: DEAD/DEAH box helicase [K11927; EC 5.6.2.7]
* HLV38_00185: RNB domain-containing ribonuclease [K12573; EC 3.1.13.1]
* rho (HLV38_06320): transcription termination factor Rho [K03628]
* rny (HLV38_01685): ribonuclease Y [K18682; EC 3.1.-.-]
* HLV38_01725: ribonuclease J [K12574; EC 3.1.-.-]
* dnaK (HLV38_04670): molecular chaperone DnaK [K04043]
* groL (HLV38_03155): chaperonin GroEL [K04077; EC 5.6.1.7]

The pathway described above: RNA degradation - Berryella wangjianweii
KEGG pathway bwa03018
Class: Genetic Information Processing > Folding, sorting and degradation

The correct processing, quality control and turnover of cellular RNA molecules are critical to many aspects in the expression of genetic information. In eukaryotes, two major pathways of mRNA decay exist and both pathways are initiated by poly(A) shortening of the mRNA. In the 5' to 3' pathway, this is followed by decapping which then permits the 5' to 3' exonucleolytic degradation of transcripts. In the 3' to 5' pathway, the exosome, a large multisubunit complex, plays a key role. The exosome exists in archaeal cells, too. In bacteria, endoribonuclease E, a key enzyme involved in RNA decay and processing, organizes a protein complex called degradosome. RNase E or R interacts with the phosphate-dependent exoribonuclease polynucleotide phosphorylase, DEAD-box helicases, and additional factors in the RNA-degrading complex.
